One subsystem of EMBL GEMs Salinivirga cyanobacteriivorans L21 Spi D4, a genome-scale metabolic model of Salinivirga cyanobacteriivorans L21 Spi D4: 4 reactions and 1 gene.
The model file names no subsystems; reactions are grouped by the subsystem or pathway that their identifiers have in BiGG, VMH, KEGG or MetaCyc, so a group may be only a fragment of its pathway.

1. FAO10
   ATP + 9 CoA + 7 FAD + 8 H2O + 8 NAD+ + Octadecenoate (n-C18:1) -> 9 Acetyl-CoA + AMP + 7 FADH2 + 8 H+ + 8 NADH + Diphosphate  (cytosol)

2. Fatty acid synthase  n C140, EC 2.3.1.85
   Dodecanoate (n-C12:0) + 3 H+ + Malonyl-CoA + 2 NADPH -> CO2 + CoA + H2O + 2 NADP+ + Tetradecanoate (n-C14:0)  (cytosol)
   Genes: WP_057954214.1

3. PLIPA1E160, EC 3.1.1.32
   H2O + Phosphatidylethanolamine (dihexadecanoyl, n-C16:0) -> 2-Acyl-sn-glycero-3-phosphoethanolamine (n-C16:0) + H+ + Hexadecanoate (n-C16:0)  (cytosol)

4. PLIPA1E180, EC 3.1.1.32
   H2O + Phosphatidylethanolamine (dioctadecanoyl, n-C18:0) -> 2-Acyl-sn-glycero-3-phosphoethanolamine (n-C18:0) + H+ + Octadecanoate (n-C18:0)  (cytosol)

Subsystem: Fatty Acid Metabolism